Organism: Vanilla planifolia
Source: MapMan bin assignment (PLAZA 5.0)

Genes assigned to this bin (19):
HPP92_026546, HPP92_026995, HPP92_018110, HPP92_018153, HPP92_014054, HPP92_028581, HPP92_015401, HPP92_016878, HPP92_016868, HPP92_010053, HPP92_024133, HPP92_025280, HPP92_018117, HPP92_002204, HPP92_010067, HPP92_004140, HPP92_016920, HPP92_013304, HPP92_016320

MapMan bin: Chromatin organisation > chromatin structure > DNA wrapping > histone (H2A)
Identifier: 12.1.1.1
Parent bin: Chromatin organisation > chromatin structure > DNA wrapping
